AMP biosynthesis via de novo pathway in Rubritalea profundi

Class: Purine metabolism. Proteins placed by automatic annotation (unreviewed entries).

Sub-pathway: AMP from IMP
Step 1 of 2: adenylosuccinate synthase (EC 6.3.4.4). Genes: purA (BSZ32_04345, A0A2S7U0F2)
  IMP + L-aspartate + GTP = N(6)-(1,2-dicarboxyethyl)-AMP + GDP + phosphate + 2 H(+) [RHEA:15753]
Step 2 of 2: adenylosuccinate lyase (EC 4.3.2.2). Genes: BSZ32_00270 (A0A2S7TWK7)
  (2S)-2-[5-amino-1-(5-phospho-beta-D-ribosyl)imidazole-4-carboxamido]succinate = 5-amino-1-(5-phospho-beta-D-ribosyl)imidazole-4-carboxamide + fumarate [RHEA:23920]
  N(6)-(1,2-dicarboxyethyl)-AMP = fumarate + AMP [RHEA:16853]
